Cysteine biosynthesis I

Organism: Setaria italica
Source: Plant Reactome R-SIT-1119331; GO: L-cysteine biosynthetic process (GO:0019344)

Inferred computationally, by protein orthology, from the curated rice pathway; names of forms and residue numbers follow that pathway's proteins.

Part of: Amino acid biosynthesis

Steps in order:

(1) Serine O-acetyltransferase
Equation: L-Ser + Ac-CoA => OAcSer + CoA-SH
Compartment: cytosol
Catalysed by: Serine O-acetyltransferase, L-serine O-acetyltransferase activity (EC 2.3.1.30)
Where:
  L-Ser = L-serine zwitterion
  Ac-CoA = acetyl-CoA(4-)
  OAcSer = O-acetyl-L-serine
  CoA-SH = coenzyme A(4-)
  Serine O-acetyltransferase = any of LOC101774345, LOC101768268, LOC101781850
Followed by: step 2

(2) Cysteine synthase
Equation: OAcSer + H2S => L-Cys + CH3COO-
Compartment: cytosol
Catalysed by: Cysteine synthase, cysteine synthase activity (EC 2.5.1.47)
Where:
  H2S = hydrosulfide
  L-Cys = L-cysteine zwitterion
  CH3COO- = acetic acid
  Cysteine synthase = any of LOC101756742, LOC101786348

Participating genes (5): LOC101756742, LOC101768268, LOC101774345, LOC101781850, LOC101786348